One subsystem of EMBL GEMs Duganella zoogloeoides ATCC 25935, a genome-scale metabolic model of Duganella zoogloeoides ATCC 25935: 158 reactions and 21 genes (part 1 of 2).
The model file names no subsystems; reactions are grouped by the subsystem or pathway that their identifiers have in BiGG, VMH, KEGG or MetaCyc, so a group may be only a fragment of its pathway.

1. Acyl-(acyl carrier protein):phosphate acyltransferase (C12:0)
   Dodecanoyl-ACP (n-C12:0ACP) + H+ + Phosphate → Acyl carrier protein + Dodecanoly-phosphate (n-C12:0)  (cytosol)
   Genes: plsX [WP_019920173_1] or (acpP [WP_008449912_1] and plsX [WP_019920173_1])

2. Acyl-phosphate:glycerol-3-phosphate acyltransferase (C12:0)
   Dodecanoly-phosphate (n-C12:0) + Glycerol 3-phosphate → 1-dodecanoyl-sn-glycerol 3-phosphate + H+ + Phosphate  (cytosol)
   Genes: plsY [WP_026637788_1]

3. 1-tetradecanoyl-sn-glycerol 3-phosphate O-acyltransferase (n-C12:0), EC 2.3.1.51
   1-dodecanoyl-sn-glycerol 3-phosphate + Dodecanoyl-ACP (n-C12:0ACP) → Acyl carrier protein + 1,2-didodecanoyl-sn-glycerol 3-phosphate  (cytosol)
   Genes: F460_RS0108935 [WP_040377738_1]

4. CDP-diacylglycerol synthetase (n-C12:0), EC 2.7.7.41
   CTP + H+ + 1,2-didodecanoyl-sn-glycerol 3-phosphate → CDP-1,2-didodecanoylglycerol + Diphosphate  (cytosol)
   Genes: F460_RS0100285 [WP_019919687_1] or F460_RS0100575 [WP_019919745_1]

5. Phosphatidylglycerol synthase (n-C12:0), EC 2.7.8.5
   CDP-1,2-didodecanoylglycerol + Glycerol 3-phosphate → CMP + H+ + Phosphatidylglycerophosphate (didodecanoyl, n-C12:0)  (cytosol)
   Genes: pgsA [WP_019920154_1]

6. Phosphatidylserine syntase (n-C12:0), EC 2.7.8.8
   CDP-1,2-didodecanoylglycerol + L-Serine → CMP + H+ + Phosphatidylserine (didodecanoyl, n-C12:0)  (cytosol)
   Genes: pssA [WP_019920369_1] or pssA [WP_019924491_1]

7. Phosphatidylserine decarboxylase (n-C12:0), EC 4.1.1.65
   H+ + Phosphatidylserine (didodecanoyl, n-C12:0) → CO2 + Phosphatidylethanolamine (didodecanoyl, n-C12:0)  (cytosol)
   Genes: psd [WP_019922507_1]

8. Phosphatidate phosphatase (n-C12:0)
   H2O + 1,2-didodecanoyl-sn-glycerol 3-phosphate → 1,2-Diacyl-sn-glycerol (didodecanoyl, n-C12:0) + Phosphate  (cytosol)

9. Diacylglycerol kinase (n-C12:0)
   1,2-Diacyl-sn-glycerol (didodecanoyl, n-C12:0) + ATP → ADP + H+ + 1,2-didodecanoyl-sn-glycerol 3-phosphate  (cytosol)
   Genes: WP_019921950.1 or F460_RS0116840 [WP_019922910_1] or F460_RS30395 [WP_084670047_1]

10. Acyl-(acyl carrier protein):phosphate acyltransferase (C14:0)
   H+ + Myristoyl-ACP (n-C14:0ACP) + Phosphate → Acyl carrier protein + Tetradecanoyl-phosphate (n-C14:0)  (cytosol)
   Genes: plsX [WP_019920173_1] or (acpP [WP_008449912_1] and plsX [WP_019920173_1])

11. Acyl-phosphate:glycerol-3-phosphate acyltransferase (C14:0)
   Glycerol 3-phosphate + Tetradecanoyl-phosphate (n-C14:0) → 1-tetradecanoyl-sn-glycerol 3-phosphate + H+ + Phosphate  (cytosol)
   Genes: plsY [WP_026637788_1]

12. 1-tetradecanoyl-sn-glycerol 3-phosphate O-acyltransferase (n-C14:0), EC 2.3.1.51
   1-tetradecanoyl-sn-glycerol 3-phosphate + Myristoyl-ACP (n-C14:0ACP) → Acyl carrier protein + 1,2-ditetradecanoyl-sn-glycerol 3-phosphate  (cytosol)
   Genes: F460_RS0108935 [WP_040377738_1]

13. CDP-diacylglycerol synthetase (n-C14:0), EC 2.7.7.41
   CTP + H+ + 1,2-ditetradecanoyl-sn-glycerol 3-phosphate → CDP-1,2-ditetradecanoylglycerol + Diphosphate  (cytosol)
   Genes: F460_RS0100575 [WP_019919745_1]

14. Phosphatidylglycerol synthase (n-C14:0)
   CDP-1,2-ditetradecanoylglycerol + Glycerol 3-phosphate → CMP + H+ + Phosphatidylglycerophosphate (ditetradecanoyl, n-C14:0)  (cytosol)
   Genes: pgsA [WP_019920154_1]

15. Phosphatidylserine syntase (n-C14:0)
   CDP-1,2-ditetradecanoylglycerol + L-Serine → CMP + H+ + Phosphatidylserine (ditetradecanoyl, n-C14:0)  (cytosol)
   Genes: pssA [WP_019924491_1]

16. Phosphatidylserine decarboxylase (n-C14:0)
   H+ + Phosphatidylserine (ditetradecanoyl, n-C14:0) → CO2 + Phosphatidylethanolamine (ditetradecanoyl, n-C14:0)  (cytosol)
   Genes: psd [WP_019922507_1]

17. Phosphatidate phosphatase (n-C14:0)
   H2O + 1,2-ditetradecanoyl-sn-glycerol 3-phosphate → 1,2-Diacyl-sn-glycerol (ditetradecanoyl, n-C14:0) + Phosphate  (cytosol)

18. Diacylglycerol kinase (n-C14:0)
   1,2-Diacyl-sn-glycerol (ditetradecanoyl, n-C14:0) + ATP → ADP + H+ + 1,2-ditetradecanoyl-sn-glycerol 3-phosphate  (cytosol)
   Genes: WP_019921950.1 or F460_RS0116840 [WP_019922910_1] or F460_RS30395 [WP_084670047_1]

19. Acyl-(acyl carrier protein):phosphate acyltransferase (C14:1)
   H+ + Phosphate + Cis-tetradec-7-enoyl-[acyl-carrier protein] (n-C14:1) → Acyl carrier protein + Tetradecanoyl-phosphate (n-C14:1)  (cytosol)
   Genes: plsX [WP_019920173_1] or (acpP [WP_008449912_1] and plsX [WP_019920173_1])

20. Acyl-phosphate:glycerol-3-phosphate acyltransferase (C14:1)
   Glycerol 3-phosphate + Tetradecanoyl-phosphate (n-C14:1) → 1-tetradec-7-enoyl-sn-glycerol 3-phosphate + H+ + Phosphate  (cytosol)
   Genes: plsY [WP_026637788_1]

21. 1-tetradec-7-enoyl-sn-glycerol 3-phosphate O-acyltransferase (n-C14:1), EC 2.3.1.51
   1-tetradec-7-enoyl-sn-glycerol 3-phosphate + Cis-tetradec-7-enoyl-[acyl-carrier protein] (n-C14:1) → Acyl carrier protein + 1,2-ditetradec-7-enoyl-sn-glycerol 3-phosphate  (cytosol)
   Genes: F460_RS0108935 [WP_040377738_1]

22. CDP-diacylglycerol synthetase (n-C14:1), EC 2.7.7.41
   CTP + H+ + 1,2-ditetradec-7-enoyl-sn-glycerol 3-phosphate → CDP-1,2-ditetradec-7-enoylglycerol + Diphosphate  (cytosol)
   Genes: F460_RS0100575 [WP_019919745_1]

23. Phosphatidylglycerol synthase (n-C14:1)
   CDP-1,2-ditetradec-7-enoylglycerol + Glycerol 3-phosphate → CMP + H+ + Phosphatidylglycerophosphate (ditetradec-7-enoyl, n-C14:1)  (cytosol)
   Genes: pgsA [WP_019920154_1]

24. Phosphatidylserine syntase (n-C14:1)
   CDP-1,2-ditetradec-7-enoylglycerol + L-Serine → CMP + H+ + Phosphatidylserine (ditetradec-7-enoyl, n-C14:1)  (cytosol)
   Genes: pssA [WP_019924491_1]

25. Phosphatidylserine decarboxylase (n-C14:1)
   H+ + Phosphatidylserine (ditetradec-7-enoyl, n-C14:1) → CO2 + Phosphatidylethanolamine (ditetradec-7-enoyl, n-C14:1)  (cytosol)
   Genes: psd [WP_019922507_1]

26. Phosphatidate phosphatase (n-C14:1)
   H2O + 1,2-ditetradec-7-enoyl-sn-glycerol 3-phosphate → 1,2-Diacyl-sn-glycerol (ditetradec-7-enoyl, n-C14:1) + Phosphate  (cytosol)

27. Diacylglycerol kinase (n-C14:1)
   1,2-Diacyl-sn-glycerol (ditetradec-7-enoyl, n-C14:1) + ATP → ADP + H+ + 1,2-ditetradec-7-enoyl-sn-glycerol 3-phosphate  (cytosol)
   Genes: WP_019921950.1 or F460_RS0116840 [WP_019922910_1] or F460_RS30395 [WP_084670047_1]

28. Acyl-(acyl carrier protein):phosphate acyltransferase (C16:0)
   H+ + Palmitoyl-ACP (n-C16:0ACP) + Phosphate → Acyl carrier protein + Hexadecanoyl-phosphate (n-C16:0)  (cytosol)
   Genes: plsX [WP_019920173_1] or (acpP [WP_008449912_1] and plsX [WP_019920173_1])

29. Acyl-phosphate:glycerol-3-phosphate acyltransferase (C16:0)
   Glycerol 3-phosphate + Hexadecanoyl-phosphate (n-C16:0) → 1-hexadecanoyl-sn-glycerol 3-phosphate + H+ + Phosphate  (cytosol)
   Genes: plsY [WP_026637788_1]

30. 1-hexadecanoyl-sn-glycerol 3-phosphate O-acyltransferase (n-C16:0), EC 2.3.1.51
   1-hexadecanoyl-sn-glycerol 3-phosphate + Palmitoyl-ACP (n-C16:0ACP) → Acyl carrier protein + 1,2-dihexadecanoyl-sn-glycerol 3-phosphate  (cytosol)
   Genes: F460_RS0100570 [WP_026636900_1] or F460_RS0108935 [WP_040377738_1]

31. CDP-diacylglycerol synthetase (n-C16:0), EC 2.7.7.41
   CTP + H+ + 1,2-dihexadecanoyl-sn-glycerol 3-phosphate → CDP-1,2-dihexadecanoylglycerol + Diphosphate  (cytosol)
   Genes: F460_RS0100285 [WP_019919687_1] or F460_RS0100575 [WP_019919745_1]

32. CDPPT160
   CDP-1,2-dihexadecanoylglycerol + Myo-Inositol → CMP + H+ + Phosphatidyl 1D myo inositol  (cytosol)

33. Phosphatidylglycerol synthase (n-C16:0), EC 2.7.8.5
   CDP-1,2-dihexadecanoylglycerol + Glycerol 3-phosphate → CMP + H+ + Phosphatidylglycerophosphate (dihexadecanoyl, n-C16:0)  (cytosol)
   Genes: pgsA [WP_019920154_1]

34. Phosphatidylserine syntase (n-C16:0), EC 2.7.8.8
   CDP-1,2-dihexadecanoylglycerol + L-Serine → CMP + H+ + Phosphatidylserine (dihexadecanoyl, n-C16:0)  (cytosol)
   Genes: pssA [WP_019920369_1] or pssA [WP_019924491_1]

35. Phosphatidylserine decarboxylase (n-C16:0), EC 4.1.1.65
   H+ + Phosphatidylserine (dihexadecanoyl, n-C16:0) → CO2 + Phosphatidylethanolamine (dihexadecanoyl, n-C16:0)  (cytosol)
   Genes: psd [WP_019922507_1]

36. Phosphatidate phosphatase (n-C16:0), EC 3.1.3.4
   H2O + 1,2-dihexadecanoyl-sn-glycerol 3-phosphate → 1,2-Diacyl-sn-glycerol (dihexadecanoyl, n-C16:0) + Phosphate  (cytosol)
   Genes: WP_019920196.1

37. Diacylglycerol kinase (n-C16:0), EC 2.7.1.107
   1,2-Diacyl-sn-glycerol (dihexadecanoyl, n-C16:0) + ATP → ADP + H+ + 1,2-dihexadecanoyl-sn-glycerol 3-phosphate  (cytosol)
   Genes: WP_019921950.1 or F460_RS0116840 [WP_019922910_1] or F460_RS30395 [WP_084670047_1]

38. Acyl-(acyl carrier protein):phosphate acyltransferase (C16:1)
   H+ + Cis-hexadec-9-enoyl-[acyl-carrier protein] (n-C16:1) + Phosphate → Acyl carrier protein + Hexadecanoyl-phosphate (n-C16:1)  (cytosol)
   Genes: plsX [WP_019920173_1] or (acpP [WP_008449912_1] and plsX [WP_019920173_1])

39. Acyl-phosphate:glycerol-3-phosphate acyltransferase (C16:1)
   Glycerol 3-phosphate + Hexadecanoyl-phosphate (n-C16:1) → 1-hexadec-9-enoyl-sn-glycerol 3-phosphate + H+ + Phosphate  (cytosol)
   Genes: plsY [WP_026637788_1]

40. 1-hexadec-7-enoyl-sn-glycerol 3-phosphate O-acyltransferase (n-C16:1), EC 2.3.1.51
   1-hexadec-9-enoyl-sn-glycerol 3-phosphate + Cis-hexadec-9-enoyl-[acyl-carrier protein] (n-C16:1) → Acyl carrier protein + 1,2-dihexadec-9-enoyl-sn-glycerol 3-phosphate  (cytosol)
   Genes: F460_RS0108935 [WP_040377738_1]

41. CDP-diacylglycerol synthetase (n-C16:1), EC 2.7.7.41
   CTP + H+ + 1,2-dihexadec-9-enoyl-sn-glycerol 3-phosphate → CDP-1,2-dihexadec-9-enoylglycerol + Diphosphate  (cytosol)
   Genes: F460_RS0100285 [WP_019919687_1] or F460_RS0100575 [WP_019919745_1]

42. Phosphatidylglycerol synthase (n-C16:1), EC 2.7.8.5
   CDP-1,2-dihexadec-9-enoylglycerol + Glycerol 3-phosphate → CMP + H+ + Phosphatidylglycerophosphate (dihexadec-9-enoyl, n-C16:1)  (cytosol)
   Genes: pgsA [WP_019920154_1]

43. Phosphatidylserine syntase (n-C16:1), EC 2.7.8.8
   CDP-1,2-dihexadec-9-enoylglycerol + L-Serine → CMP + H+ + Phosphatidylserine (dihexadec-9-enoyl, n-C16:1)  (cytosol)
   Genes: pssA [WP_019920369_1] or pssA [WP_019924491_1]

44. Phosphatidylserine decarboxylase (n-C16:1), EC 4.1.1.65
   H+ + Phosphatidylserine (dihexadec-9-enoyl, n-C16:1) → CO2 + Phosphatidylethanolamine (dihexadec-9enoyl, n-C16:1)  (cytosol)
   Genes: psd [WP_019922507_1]

45. Acyl-(acyl carrier protein):phosphate acyltransferase (C18:0)
   H+ + Octadecanoyl-ACP (n-C18:0ACP) + Phosphate → Acyl carrier protein + Octadecanoyl-phosphate (n-C18:0)  (cytosol)
   Genes: plsX [WP_019920173_1] or (acpP [WP_008449912_1] and plsX [WP_019920173_1])

46. Acyl-phosphate:glycerol-3-phosphate acyltransferase (C18:0)
   Glycerol 3-phosphate + Octadecanoyl-phosphate (n-C18:0) → 1-octadecanoyl-sn-glycerol 3-phosphate + H+ + Phosphate  (cytosol)
   Genes: plsY [WP_026637788_1]

47. 1-octadecanoyl-sn-glycerol 3-phosphate O-acyltransferase (n-C18:0), EC 2.3.1.51
   1-octadecanoyl-sn-glycerol 3-phosphate + Octadecanoyl-ACP (n-C18:0ACP) → Acyl carrier protein + 1,2-dioctadecanoyl-sn-glycerol 3-phosphate  (cytosol)
   Genes: F460_RS0108935 [WP_040377738_1]

48. CDP-diacylglycerol synthetase (n-C18:0), EC 2.7.7.41
   CTP + H+ + 1,2-dioctadecanoyl-sn-glycerol 3-phosphate → CDP-1,2-dioctadecanoylglycerol + Diphosphate  (cytosol)
   Genes: F460_RS0100285 [WP_019919687_1] or F460_RS0100575 [WP_019919745_1]

49. Phosphatidylglycerol synthase (n-C18:0), EC 2.7.8.5
   CDP-1,2-dioctadecanoylglycerol + Glycerol 3-phosphate → CMP + H+ + Phosphatidylglycerophosphate (dioctadecanoyl, n-C18:0)  (cytosol)
   Genes: pgsA [WP_019920154_1]

50. Phosphatidylserine syntase (n-C18:0), EC 2.7.8.8
   CDP-1,2-dioctadecanoylglycerol + L-Serine → CMP + H+ + Phosphatidylserine (dioctadecanoyl, n-C18:0)  (cytosol)
   Genes: pssA [WP_019920369_1] or pssA [WP_019924491_1]

51. Phosphatidylserine decarboxylase (n-C18:0), EC 4.1.1.65
   H+ + Phosphatidylserine (dioctadecanoyl, n-C18:0) → CO2 + Phosphatidylethanolamine (dioctadecanoyl, n-C18:0)  (cytosol)
   Genes: psd [WP_019922507_1]

52. Phosphatidate phosphatase (n-C18:0)
   H2O + 1,2-dioctadecanoyl-sn-glycerol 3-phosphate → 1,2-Diacyl-sn-glycerol (dioctadecanoyl, n-C18:0) + Phosphate  (cytosol)

53. Diacylglycerol kinase (n-C18:0)
   1,2-Diacyl-sn-glycerol (dioctadecanoyl, n-C18:0) + ATP → ADP + H+ + 1,2-dioctadecanoyl-sn-glycerol 3-phosphate  (cytosol)
   Genes: WP_019921950.1 or F460_RS0116840 [WP_019922910_1] or F460_RS30395 [WP_084670047_1]

54. Acyl-(acyl carrier protein):phosphate acyltransferase (C18:1)
   H+ + Cis-octadec-11-enoyl-[acyl-carrier protein] (n-C18:1) + Phosphate → Acyl carrier protein + Octadecanoyl-phosphate (n-C18:1)  (cytosol)
   Genes: plsX [WP_019920173_1] or (acpP [WP_008449912_1] and plsX [WP_019920173_1])

55. Acyl-phosphate:glycerol-3-phosphate acyltransferase (C18:1)
   Glycerol 3-phosphate + Octadecanoyl-phosphate (n-C18:1) → 1-octadec-11-enoyl-sn-glycerol 3-phosphate + H+ + Phosphate  (cytosol)
   Genes: plsY [WP_026637788_1]

56. 1-octadec-7-enoyl-sn-glycerol 3-phosphate O-acyltransferase (n-C18:1), EC 2.3.1.51
   1-octadec-11-enoyl-sn-glycerol 3-phosphate + Cis-octadec-11-enoyl-[acyl-carrier protein] (n-C18:1) → Acyl carrier protein + 1,2-dioctadec-11-enoyl-sn-glycerol 3-phosphate  (cytosol)
   Genes: F460_RS0108935 [WP_040377738_1]

57. CDP-diacylglycerol synthetase (n-C18:1), EC 2.7.7.41
   CTP + H+ + 1,2-dioctadec-11-enoyl-sn-glycerol 3-phosphate → CDP-1,2-dioctadec-11-enoylglycerol + Diphosphate  (cytosol)
   Genes: F460_RS0100285 [WP_019919687_1] or F460_RS0100575 [WP_019919745_1]

58. Phosphatidylglycerol synthase (n-C18:1), EC 2.7.8.5
   CDP-1,2-dioctadec-11-enoylglycerol + Glycerol 3-phosphate → CMP + H+ + Phosphatidylglycerophosphate (dioctadec-11-enoyl, n-C18:1)  (cytosol)
   Genes: pgsA [WP_019920154_1]

59. Phosphatidylserine syntase (n-C18:1), EC 2.7.8.8
   CDP-1,2-dioctadec-11-enoylglycerol + L-Serine → CMP + H+ + Phosphatidylserine (dioctadec-11-enoyl, n-C18:1)  (cytosol)
   Genes: pssA [WP_019920369_1] or pssA [WP_019924491_1]

60. Phosphatidylserine decarboxylase (n-C18:1), EC 4.1.1.65
   H+ + Phosphatidylserine (dioctadec-11-enoyl, n-C18:1) → CO2 + Phosphatidylethanolamine (dioctadec-11-enoyl, n-C18:1)  (cytosol)
   Genes: psd [WP_019922507_1]

61. Diacylglycerol kinase (n-C16:1)
   1,2-Diacyl-sn-glycerol (dihexadec-9-enoyl, n-C16:1) + ATP → ADP + H+ + 1,2-dihexadec-9-enoyl-sn-glycerol 3-phosphate  (cytosol)
   Genes: WP_019921950.1 or F460_RS0116840 [WP_019922910_1] or F460_RS30395 [WP_084670047_1]

62. Diacylglycerol kinase (n-C18:1)
   1,2-Diacyl-sn-glycerol (dioctadec-11-enoyl, n-C18:1) + ATP → ADP + H+ + 1,2-dioctadec-11-enoyl-sn-glycerol 3-phosphate  (cytosol)
   Genes: WP_019921950.1 or F460_RS0116840 [WP_019922910_1] or F460_RS30395 [WP_084670047_1]

63. Glycerol-3-phosphate dehydrogenase (NADP), EC 1.1.1.94
   Dihydroxyacetone phosphate + H+ + Nicotinamide adenine dinucleotide phosphate - reduced → Glycerol 3-phosphate + Nicotinamide adenine dinucleotide phosphate  (cytosol)
   Genes: F460_RS0126045 [WP_019924696_1]

64. Glycerophosphodiester phosphodiesterase (Glycerophosphoglycerol), EC 3.1.4.46
   Glycerophosphoglycerol + H2O → Glycerol + Glycerol 3-phosphate + H+  (cytosol)
   Genes: ugpQ [WP_019921699_1]

65. Lysophospholipase L2 (2-acylglycerophosphotidate, n-C12:0), EC 3.1.1.5
   2-dodecanoyl-sn-glycerol 3-phosphate + H2O → Dodecanoate (n-C12:0) + Glycerol 3-phosphate + 2 H+  (cytosol)

66. 2-acyl-glycerophospho-ethanolamine acyltransferase (n-C12:0)
   2-Acyl-sn-glycero-3-phosphoethanolamine (n-C12:0) + ATP + Dodecanoate (n-C12:0) → AMP + Phosphatidylethanolamine (didodecanoyl, n-C12:0) + Diphosphate  (cytosol)
   Genes: F460_RS0104710 [WP_019920533_1] or F460_RS0100570 [WP_026636900_1]

67. 2-acyl-glycerophospho-glycerol acyltransferase (n-C12:0)
   2-Acyl-sn-glycero-3-phosphoglycerol (n-C12:0) + ATP + Dodecanoate (n-C12:0) → AMP + Phosphatidylglycerol (didodecanoyl, n-C12:0) + Diphosphate  (cytosol)
   Genes: F460_RS0104710 [WP_019920533_1] or F460_RS0100570 [WP_026636900_1]

68. Lysophospholipase L2 (2-acylglycerophosphotidate, n-C14:0), EC 3.1.1.5
   2-tetradecanoyl-sn-glycerol 3-phosphate + H2O → Glycerol 3-phosphate + 2 H+ + Tetradecanoate (n-C14:0)  (cytosol)

69. 2-acyl-glycerophospho-ethanolamine acyltransferase (n-C14:0)
   2-Acyl-sn-glycero-3-phosphoethanolamine (n-C14:0) + ATP + Tetradecanoate (n-C14:0) → AMP + Phosphatidylethanolamine (ditetradecanoyl, n-C14:0) + Diphosphate  (cytosol)
   Genes: F460_RS0104710 [WP_019920533_1] or F460_RS0100570 [WP_026636900_1]

70. 2-acyl-glycerophospho-glycerol acyltransferase (n-C14:0)
   2-Acyl-sn-glycero-3-phosphoglycerol (n-C14:0) + ATP + Tetradecanoate (n-C14:0) → AMP + Phosphatidylglycerol (ditetradecanoyl, n-C14:0) + Diphosphate  (cytosol)
   Genes: F460_RS0104710 [WP_019920533_1] or F460_RS0100570 [WP_026636900_1]

71. Lysophospholipase L2 (2-acylglycerophosphotidate, n-C14:1), EC 3.1.1.5
   2-tetradec-7-enoyl-sn-glycerol 3-phosphate + H2O → Glycerol 3-phosphate + 2 H+ + Tetradecenoate (n-C14:1)  (cytosol)

72. 2-acyl-glycerophospho-ethanolamine acyltransferase (n-C14:1)
   2-Acyl-sn-glycero-3-phosphoethanolamine (n-C14:1) + ATP + Tetradecenoate (n-C14:1) → AMP + Phosphatidylethanolamine (ditetradec-7-enoyl, n-C14:1) + Diphosphate  (cytosol)
   Genes: F460_RS0104710 [WP_019920533_1] or F460_RS0100570 [WP_026636900_1]

73. 2-acyl-glycerophospho-glycerol acyltransferase (n-C14:1)
   2-Acyl-sn-glycero-3-phosphoglycerol (n-C14:1) + ATP + Tetradecenoate (n-C14:1) → AMP + Phosphatidylglycerol (ditetradec-7-enoyl, n-C14:1) + Diphosphate  (cytosol)
   Genes: F460_RS0104710 [WP_019920533_1] or F460_RS0100570 [WP_026636900_1]

74. Lysophospholipase L2 (2-acylglycerophosphotidate, n-C16:0), EC 3.1.1.5
   2-hexadecanoyl-sn-glycerol 3-phosphate + H2O → Glycerol 3-phosphate + 2 H+ + Hexadecanoate (n-C16:0)  (cytosol)

75. 2-acyl-glycerophospho-ethanolamine acyltransferase (n-C16:0), EC 2.3.1.40
   2-Acyl-sn-glycero-3-phosphoethanolamine (n-C16:0) + ATP + Hexadecanoate (n-C16:0) → AMP + Phosphatidylethanolamine (dihexadecanoyl, n-C16:0) + Diphosphate  (cytosol)
   Genes: F460_RS0104710 [WP_019920533_1] or F460_RS0100570 [WP_026636900_1]

76. 2-acyl-glycerophospho-glycerol acyltransferase (n-C16:0)
   2-Acyl-sn-glycero-3-phosphoglycerol (n-C16:0) + ATP + Hexadecanoate (n-C16:0) → AMP + Phosphatidylglycerol (dihexadecanoyl, n-C16:0) + Diphosphate  (cytosol)
   Genes: F460_RS0104710 [WP_019920533_1] or F460_RS0100570 [WP_026636900_1]

77. Lysophospholipase L2 (2-acylglycerophosphotidate, n-C16:1)
   2-hexadec-9-enoyl-sn-glycerol 3-phosphate + H2O → Glycerol 3-phosphate + 2 H+ + Hexadecenoate (n-C16:1)  (cytosol)

78. 2-acyl-glycerophospho-ethanolamine acyltransferase (n-C16:1)
   2-Acyl-sn-glycero-3-phosphoethanolamine (n-C16:1) + ATP + Hexadecenoate (n-C16:1) → AMP + Phosphatidylethanolamine (dihexadec-9enoyl, n-C16:1) + Diphosphate  (cytosol)
   Genes: F460_RS0104710 [WP_019920533_1] or F460_RS0100570 [WP_026636900_1]

79. 2-acyl-glycerophospho-glycerol acyltransferase (n-C16:1)
   2-Acyl-sn-glycero-3-phosphoglycerol (n-C16:1) + ATP + Hexadecenoate (n-C16:1) → AMP + Phosphatidylglycerol (dihexadec-9-enoyl, n-C16:1) + Diphosphate  (cytosol)
   Genes: F460_RS0104710 [WP_019920533_1] or F460_RS0100570 [WP_026636900_1]

80. Lysophospholipase L2 (2-acylglycerophosphotidate, n-C18:0), EC 3.1.1.5
   2-octadecanoyl-sn-glycerol 3-phosphate + H2O → Glycerol 3-phosphate + 2 H+ + Octadecanoate (n-C18:0)  (cytosol)

81. 2-acyl-glycerophospho-ethanolamine acyltransferase (n-C18:0), EC 2.3.1.40
   2-Acyl-sn-glycero-3-phosphoethanolamine (n-C18:0) + ATP + Octadecanoate (n-C18:0) → AMP + Phosphatidylethanolamine (dioctadecanoyl, n-C18:0) + Diphosphate  (cytosol)
   Genes: F460_RS0104710 [WP_019920533_1] or F460_RS0100570 [WP_026636900_1]

Subsystem: Glycerophospholipid metabolism